Protoheme biosynthesis in Spirosoma montaniterrae

Class: Porphyrin-containing compound metabolism. Proteins placed by automatic annotation (unreviewed entries).

Sub-pathway: protoheme from protoporphyrin-IX
Step 1 of 1: protoporphyrin ferrochelatase (EC 4.98.1.1); coproporphyrin ferrochelatase (EC 4.99.1.9). Genes: hemH (AWR27_13080, A0A1P9WXQ8)
  heme b + 2 H(+) = protoporphyrin IX + Fe(2+) [RHEA:22584]
  Fe-coproporphyrin III + 2 H(+) = coproporphyrin III + Fe(2+) [RHEA:49572]

Not placed at a step:
Member: coproporphyrinogen III oxidase (coproporphyrin-forming) (EC 1.3.3.15). Genes: AWR27_18450 (A0A1P9X0G6)
  coproporphyrinogen III + 3 O2 = coproporphyrin III + 3 H2O2 [RHEA:43436]
